One subsystem of KBase model GCF_000262715.1, a genome-scale metabolic model of Blattabacterium sp. (Blaberus giganteus): 10 reactions and 8 genes.
The model file names no subsystems; reactions are grouped by the subsystem or pathway that their identifiers have in BiGG, VMH, KEGG or MetaCyc, so a group may be only a fragment of its pathway.

reaction | equation | compartment | EC | gene rule | PMID
5-Amino-2-oxopentanoate:2-oxoglutarate aminotransferase | 2-Oxoglutarate + L-histidinol-phosphate <=> L-Glutamate + imidazole acetol-phosphate | cytosol | 2.6.1.9 | BGIGA_RS01005 | -
1-(5-phospho-D-ribosyl)-ATP:diphosphate phospho-alpha-D-ribosyl-transferase | ATP + PRPP => PPi + H+ + Phosphoribosyl-ATP | cytosol | 2.4.2.17 | BGIGA_RS01015 | -
Phosphoribosyl-ATP pyrophosphohydrolase | H2O + Phosphoribosyl-ATP => PPi + 2 H+ + Phosphoribosyl-AMP | cytosol | 3.6.1.31 | BGIGA_RS00980 | -
1-(5-phospho-D-ribosyl)-AMP 1,6-hydrolase | H2O + Phosphoribosyl-AMP <=> phosphoribosylformiminoaicar-phosphate | cytosol | 3.5.4.19 | BGIGA_RS00980 | -
N-(5'-Phospho-D-ribosylformimino)-5-amino-1- (5''-phospho-D-ribosyl)-4-imidazolecarboxamide ketol-isomerase | H+ + phosphoribosylformiminoaicar-phosphate <=> phosphoribulosylformimino-AICAR-phosphate | cytosol | 5.3.1.16 | BGIGA_RS00990 | -
Imidazole-glycerol-3-phosphate synthase | L-Glutamine + phosphoribulosylformimino-AICAR-phosphate => L-Glutamate + 2 H+ + D-erythro-imidazol-glycerol-phosphate + AICAR | cytosol | 2.4.2.-, 4.1.3.-, 4.3.2.10 | BGIGA_RS00985 and BGIGA_RS00995 | -
D-erythro-1-(Imidazol-4-yl)glycerol 3-phosphate hydro-lyase | D-erythro-imidazol-glycerol-phosphate => H2O + imidazole acetol-phosphate | cytosol | 4.2.1.19 | BGIGA_RS01000 | -
L-Histidinol-phosphate phosphohydrolase | H2O + L-histidinol-phosphate => Phosphate + L-Histidinol | cytosol | 3.1.3.15 | BGIGA_RS01000 | -
L-Histidinol:NAD+ oxidoreductase | NAD + L-Histidinol <=> NADH + H+ + L-Histidinal | cytosol | 1.1.1.23 | BGIGA_RS01010 | -
L-Histidinal:NAD+ oxidoreductase | H2O + NAD + L-Histidinal => NADH + 2 H+ + L-Histidine | cytosol | 1.1.1.23 | BGIGA_RS01010 | -

Subsystem: Histidine metabolism